# Protein biosynthesis > organelle machinery > plastidial ribosome > large ribosomal subunit proteome > component psRPL11

Organism: Allium sativum
Source: MapMan bin assignment (PLAZA 5.0)

Genes assigned to this bin (1):
- Asa2G02574

Identifier: 17.7.2.1.9
Parent bin: Protein biosynthesis > organelle machinery > plastidial ribosome > large ribosomal subunit proteome
